Beta-alanine metabolism in Rubrobacter radiotolerans DSM 5868
Subsystem of AGORA2 Rubrobacter radiotolerans DSM 5868, a genome-scale metabolic model of Rubrobacter radiotolerans DSM 5868, version 2.01. It holds 4 reactions and 7 genes.

1. Aminobutyraldehyde Dehydrogenase (ABUTD), EC 1.2.1.-, 1.2.1.19, 1.2.1.3
   4-Aminobutanal + Water + Nicotinamide adenine dinucleotide => 4-Aminobutanoate + 2 proton + Nicotinamide adenine dinucleotide - reduced  (cytosol)
   Genes: (B9A07_RS14065 or B9A07_RS05225 or B9A07_RS15600 or B9A07_RS12550) or (B9A07_RS00255 or B9A07_RS03710)

2. 4-Aminobutyraldehyde:nad[c]+ oxidoreductase (ABUTR), EC 1.2.1.3
   4-Aminobutanal + Water + Nicotinamide adenine dinucleotide phosphate <=> 4-Aminobutanoate + 2 proton + Nicotinamide adenine dinucleotide phosphate - reduced  (cytosol)
   Genes: B9A07_RS14065 or B9A07_RS05225 or B9A07_RS15600 or B9A07_RS12550

3. Beta-Aminopropion Aldehyde:NAD+ Oxidoreductase (BAMPPALDOX)
   beta-Aminopropion aldehyde + Water + Nicotinamide adenine dinucleotide => beta-alanine + 2 proton + Nicotinamide adenine dinucleotide - reduced  (cytosol)
   Genes: B9A07_RS14065 or B9A07_RS15600 or B9A07_RS05225 or B9A07_RS12550

4. B-alanine-pyruvate aminotransferase (APATr), EC 2.6.1.18
   beta-alanine + Pyruvate <=> L-alanine + 3-oxopropanoate  (cytosol)
   Genes: B9A07_RS00270